Organism: Pseudoramibacter porci. Proteins placed by automatic annotation (unreviewed entries).

Member: protein-tyrosine-phosphatase (EC 3.1.3.48). Genes: FYJ52_06840 (A0A7X2NGG5)
  O-phospho-L-tyrosyl-[protein] + H2O = L-tyrosyl-[protein] + phosphate [RHEA:10684]

Pathway: capsule polysaccharide biosynthesis (capsule biogenesis) in Pseudoramibacter porci.
